Lipid IV(A) biosynthesis in Marixanthomonas ophiurae

Class: Glycolipid biosynthesis. Proteins placed by automatic annotation (unreviewed entries).

Sub-pathway: lipid IV(A) from (3R)-3-hydroxytetradecanoyl-[acyl-carrier-protein] and UDP-N-acetyl-alpha-D-glucosamine
Step 2 of 6: UDP-3-O-acyl-N-acetylglucosamine deacetylase (EC 3.5.1.108); 3-hydroxyacyl-[acyl-carrier-protein] dehydratase (EC 4.2.1.59). Genes: fabZ (DZ858_13825, A0A3E1Q833)
  a UDP-3-O-[(3R)-3-hydroxyacyl]-N-acetyl-alpha-D-glucosamine + H2O = a UDP-3-O-[(3R)-3-hydroxyacyl]-alpha-D-glucosamine + acetate [RHEA:67816]
  a (3R)-hydroxyacyl-[ACP] = a (2E)-enoyl-[ACP] + H2O [RHEA:13097]
Step 6 of 6: tetraacyldisaccharide 4'-kinase (EC 2.7.1.130). Genes: lpxK (DZ858_07470, A0A3E1QCL4)
  a lipid A disaccharide + ATP = a lipid IVA + ADP + H(+) [RHEA:67840]
